Organism: Zea mays
Source: MapMan bin assignment (MapMan store resource 537)

Genes assigned to this bin (4):
LOC100217168, LOC103641649, LOC103648642, LOC100284812

MapMan bin: Protein homeostasis > protein quality control > plastidial Hsp70 chaperone system > nucleotide exchange factor (CGE)
Identifier: 19.1.4.3
Parent bin: Protein homeostasis > protein quality control > plastidial Hsp70 chaperone system
